Pectin degradation in Musa acuminata AAA Group

Class: Glycan metabolism. Proteins placed by automatic annotation (unreviewed entries).

Sub-pathway: 2-dehydro-3-deoxy-D-gluconate from pectin
Step 1 of 5: pectinesterase (EC 3.1.1.11). Genes: PME1 (C4N552)
  [(1->4)-alpha-D-galacturonosyl methyl ester](n) + n H2O = [(1->4)-alpha-D-galacturonosyl](n) + n methanol + n H(+) [RHEA:22380]

Not placed at a step:
Other members. Genes: pel (Q43783)
